Organism: Adhaeretor mobilis. Proteins placed by automatic annotation (unreviewed entries).

Member: UDP-3-O-(3-hydroxymyristoyl)glucosamine N-acyltransferase (EC 2.3.1.191). Genes: lpxD (HG15A2_18010, A0A517MUG3)
  a UDP-3-O-[(3R)-3-hydroxyacyl]-alpha-D-glucosamine + a (3R)-hydroxyacyl-[ACP] = a UDP-2-N,3-O-bis[(3R)-3-hydroxyacyl]-alpha-D-glucosamine + holo-[ACP] + H(+) [RHEA:53836]

Pathway: LPS lipid A biosynthesis (bacterial outer membrane biogenesis) in Adhaeretor mobilis.
